# Protein homeostasis > ubiquitin-proteasome system > ubiquitin-fold protein conjugation > ubiquitin conjugation (ubiquitylation) > ubiquitin-ligase E3 activities > RING-domain E3 ligase activities > E3 ubiquitin ligase (LOG2/LUL)

Organism: Allium sativum
Source: MapMan bin assignment (PLAZA 5.0)

Genes assigned to this bin (4):
- Asa0G02917
- Asa1G03219
- Asa7G05311
- Asa7G05639

Identifier: 19.2.2.1.4.3.10
Parent bin: Protein homeostasis > ubiquitin-proteasome system > ubiquitin-fold protein conjugation > ubiquitin conjugation (ubiquitylation) > ubiquitin-ligase E3 activities > RING-domain E3 ligase activities
